Organism: Cannabis sativa Purple Kush
Source: Csativa_pkCyc enzyme list, placed on PMN pathways by enzyme name (computationally predicted pathway/genome database)

Steps:
1. methylglyoxal + glutathione => (R)-S-lactoylglutathione (EC 4.4.1.5)
   enzyme: glyoxalase I, encoded by PK05788.1, PK24236.1, PK25316.1, PK02414.1, PK18584.1, PK09504.1
2. (R)-S-lactoylglutathione + H2O => H+ + glutathione + (R)-lactate (EC 3.1.2.6)
   enzyme: Hydroxyacylglutathione hydrolase, encoded by PK13263.1, PK23928.1
3. (R)-lactate + 2 oxidized c-type cytochrome => pyruvate + 2 reduced c-type cytochrome + 2 H+ (EC 1.1.2.4)
   enzyme: lactate dehydrogenase, encoded by PK02260.1, PK11560.1, PK24041.1, PK25655.1, PK23702.1, PK16921.1, PK01507.1

Genes (15): PK05788.1, PK24236.1, PK25316.1, PK02414.1, PK18584.1, PK09504.1, PK13263.1, PK23928.1, PK02260.1, PK11560.1, PK24041.1, PK25655.1, PK23702.1, PK16921.1, PK01507.1

The pathway described above is: methylglyoxal degradation VIII

Identifier: PWY-5386-1
Synonyms: glyoxalase pathway; methylglyoxal catabolism
Pathway class: Aldehyde Degradation; Methylglyoxal Detoxification
Evidence in the reference record: computational, experimental
References: PMID 8824231, 9261170

Summary (from the reference record of this pathway):
Methylglyoxal is toxic compound that is formed as a by-product of glycolysis from triose phosphates through the action of triose-phosphate isomerase. One route by which methylglyoxal can be catabolized is a glyoxalase system in which methylglyoxal is condensed with glutathione to give S-D-lactoylglutathione by the action of glyoxalase I (GLO1) [PMID 8824231], and the glutathione thiolester is then hydrolyzed to lactic acid and glutathione by glyoxalase II (GLO2 and GLO4) [PMID 9261170]. The GLO2 gene is expressed on both glucose and glycerol and the active Glo2p protein is localized in the cytoplasm. The GLO4 gene is only active on glycerol and the active Glo4p is localized in the mitochondrial matrix [PMID 9261170]. Deletion of either GLO1 or GLO2 and GLO4 results in increased sensitivity to exogenous methylglyoxal [PMID 8824231][PMID 9261170].
